Tyrosine metabolism in Candida tropicalis (strain ATCC MYA-3404 / T1)
Subsystem of Path2Models BMID000000141934, a genome-scale metabolic model of Candida tropicalis (strain ATCC MYA-3404 / T1). It holds 26 reactions and 20 genes.
The model assigns no subsystems; reactions are grouped by the KEGG pathway of their KEGG reaction, so a group may be only a fragment of its pathway. Arrows are two-way because the pipeline did not curate directions.

1. 4-Hydroxyphenylpyruvate:oxygen oxidoreductase (hydroxylating,decarboxylating), EC 1.13.11.27
   CO(2) + homogentisate <=> 3-(4-hydroxyphenyl)pyruvate + dioxygen  (intracellular)
   Genes: CTRG_01779

2. L-tyrosine:2-oxoglutarate aminotransferase, EC 2.6.1.1, 2.6.1.5, 2.6.1.57, 2.6.1.9
   2-oxoglutarate + L-tyrosine zwitterion <=> 3-(4-hydroxyphenyl)pyruvate + L-glutamate  (intracellular)
   Genes: ARO8 [CTRG_01079] or AAT22 [CTRG_00179] or AAT1 [CTRG_01484] or AAT21 [CTRG_02668] or HIS5 [CTRG_00103] or ARO9 [CTRG_03861]

3. L-tyrosine:pyruvate aminotransferase, EC 2.6.1.58
   pyruvate + L-tyrosine zwitterion <=> 3-(4-hydroxyphenyl)pyruvate + L-alanine zwitterion  (intracellular)
   Genes: ARO9 [CTRG_03861] or HIS5 [CTRG_00103] or AAT22 [CTRG_00179] or ARO8 [CTRG_01079] or AAT1 [CTRG_01484] or AAT21 [CTRG_02668]

4. L-Tyrosine:oxygen oxidoreductase (deaminating), EC 1.4.3.2
   H(+) + H2O + dioxygen + L-tyrosine zwitterion <=> H(+) + NH4(+) + 3-(4-hydroxyphenyl)pyruvate + hydrogen peroxide  (intracellular)
   Genes: HIS5 [CTRG_00103] or AAT22 [CTRG_00179] or ARO8 [CTRG_01079] or AAT1 [CTRG_01484] or AAT21 [CTRG_02668] or ARO9 [CTRG_03861]

5. Tyramine:oxygen oxidoreductase(deaminating)(flavin-containing), EC 1.4.3.21, 1.4.3.22, 1.4.3.4, 1.4.3.6, 1.4.9.2
   H2O + dioxygen + tyramine <=> NH4(+) + hydrogen peroxide + (4-hydroxyphenyl)acetaldehyde  (intracellular)
   Genes: AMO1 [CTRG_01313] or AMO2 [CTRG_01793]

6. 4-Hydroxyphenylacetaldehyde:NAD+ oxidoreductase, EC 1.2.1.29, 1.2.1.5, 1.2.1.53
   H2O + (4-hydroxyphenyl)acetaldehyde + NAD(+) <=> 2 H(+) + NADH(2-) + 4-hydroxyphenylacetate  (intracellular)
   Genes: CTRG_00532

7. 4-Hydroxyphenylacetaldehyde:NADP+ oxidoreductase, EC 1.2.1.5
   H2O + (4-hydroxyphenyl)acetaldehyde + NADP(+) <=> H(+) + H(+) + 4-hydroxyphenylacetate + NADPH  (intracellular)
   Genes: CTRG_00532

8. Succinate-semialdehyde:NAD+ oxidoreductase, EC 1.2.1.16, 1.2.1.24
   2 H(+) + NADH(2-) + succinate(2-) <=> 4-oxobutanoate + H2O + NAD(+)  (intracellular)
   Genes: CTRG_02332 or UGA2 [CTRG_04587]

9. 3-Methoxy-4-hydroxyphenylglycolaldehyde:NAD+ oxidoreductase, EC 1.2.1.3, 1.2.1.5
   2 H(+) + NADH(2-) + vanillylmandelate <=> 3-methoxy-4-hydroxyphenylglycolaldehyde + H2O + NAD(+)  (intracellular)
   Genes: CTRG_00532

10. 3-Methoxy-4-hydroxyphenylglycolaldehyde:NADP+ oxidoreductase, EC 1.2.1.5
   H(+) + H(+) + vanillylmandelate + NADPH <=> 3-methoxy-4-hydroxyphenylglycolaldehyde + H2O + NADP(+)  (intracellular)
   Genes: CTRG_00532

11. Succinate-semialdehyde:NADP+ oxidoreductase, EC 1.2.1.16, 1.2.1.79
   2 H(+) + succinate(2-) + NADPH <=> 4-oxobutanoate + H2O + NADP(+)  (intracellular)
   Genes: CTRG_02332 or UGA2 [CTRG_04587]

12. 3,4-Dihydroxymandelaldehyde:NADP+ oxidoreductase, EC 1.2.1.5
   H(+) + H(+) + 3,4-dihydroxymandelate + NADPH <=> 3,4-dihydroxymandelaldehyde + H2O + NADP(+)  (intracellular)
   Genes: CTRG_00532

13. 3,4-Dihydroxymandelaldehyde:NAD+ oxidoreductase, EC 1.2.1.3, 1.2.1.5
   H(+) + H(+) + NADH(2-) + 3,4-dihydroxymandelate <=> 3,4-dihydroxymandelaldehyde + H2O + NAD(+)  (intracellular)
   Genes: CTRG_00532

14. 3,4-dihydroxyphenylethyleneglycol:NAD+ oxidoreductase, EC 1.1.1.1
   3,4-dihydroxyphenylethyleneglycol + NAD(+) <=> H(+) + NADH(2-) + 3,4-dihydroxymandelaldehyde  (intracellular)
   Genes: ADH5 [CTRG_00882] or CTRG_01595 or CTRG_05197 or ADH2 [CTRG_05482] or FDH3 [CTRG_05836] or ADH1 [CTRG_06113]

15. 3,4-Dihydroxyphenylacetaldehyde:NAD+ oxidoreductase, EC 1.2.1.29, 1.2.1.3, 1.2.1.5
   2 H(+) + NADH(2-) + (3,4-dihydroxyphenyl)acetate <=> 3,4-dihydroxyphenylacetaldehyde + H2O + NAD(+)  (intracellular)
   Genes: CTRG_00532

16. 3,4-Dihydroxyphenylacetaldehyde:NADP+ oxidoreductase, EC 1.2.1.5
   H(+) + H(+) + NADPH + (3,4-dihydroxyphenyl)acetate <=> 3,4-dihydroxyphenylacetaldehyde + H2O + NADP(+)  (intracellular)
   Genes: CTRG_00532

17. 4-(2-Aminoethyl)-1,2-benzenediol:oxygen oxidoreductase(deaminating)(flavin-containing), EC 1.4.3.21, 1.4.3.4, 1.4.3.6, 1.4.9.2
   H2O + dopamine + dioxygen <=> 3,4-dihydroxyphenylacetaldehyde + NH4(+) + hydrogen peroxide  (intracellular)
   Genes: AMO1 [CTRG_01313] or AMO2 [CTRG_01793]

18. 3-Methoxy-4-hydroxyphenylacetaldehyde:NADP+ oxidoreductase, EC 1.2.1.5
   H2O + (4-hydroxy-3-methoxyphenyl)acetaldehyde + NADP(+) <=> H(+) + H(+) + homovanillate + NADPH  (intracellular)
   Genes: CTRG_00532

19. S-Adenosyl-L-methionine:catechol O-methyltransferase, EC 2.1.1.6
   H(+) + S-adenosyl-L-homocysteine + homovanillate <=> S-adenosyl-L-methionine + (3,4-dihydroxyphenyl)acetate  (intracellular)
   Genes: CTRG_04975

20. S-Adenosyl-L-methionine:catechol O-methyltransferase, EC 2.1.1.6
   2 H(+) + S-adenosyl-L-homocysteine + L-Normetanephrine <=> H(+) + S-adenosyl-L-methionine + noradrenaline  (intracellular)
   Genes: CTRG_04975

21. S-Adenosyl-L-methionine:catechol O-methyltransferase, EC 2.1.1.6
   2 H(+) + S-adenosyl-L-homocysteine + Metanephrine <=> H(+) + S-adenosyl-L-methionine + R-adrenaline  (intracellular)
   Genes: CTRG_04975

22. S-Adenosyl-L-methionine:catechol O-methyltransferase, EC 2.1.1.6
   2 H(+) + S-adenosyl-L-homocysteine + vanillylmandelate <=> H(+) + S-adenosyl-L-methionine + 3,4-dihydroxymandelate  (intracellular)
   Genes: CTRG_04975

23. S-Adenosyl-L-methionine:catechol O-methyltransferase, EC 2.1.1.6
   H(+) + S-adenosyl-L-homocysteine + 3-methoxy-4-hydroxyphenylglycol <=> S-adenosyl-L-methionine + 3,4-dihydroxyphenylethyleneglycol  (intracellular)
   Genes: CTRG_04975

24. S-Adenosyl-L-methionine:catechol O-methyltransferase, EC 2.1.1.6
   H(+) + S-adenosyl-L-homocysteine + 3-methoxytyramine <=> S-adenosyl-L-methionine + dopamine  (intracellular)
   Genes: CTRG_04975

25. R03943, EC 2.1.1.-
   H(+) + S-adenosyl-L-homocysteine + Hordenine <=> S-adenosyl-L-methionine + N-methyltyraminium  (intracellular)
   Genes: RMT2 [CTRG_05285]

26. 3-Methoxy-4-hydroxyphenylacetaldehyde:NAD+ oxidoreductase, EC 1.2.1.5
   H2O + (4-hydroxy-3-methoxyphenyl)acetaldehyde + NAD(+) <=> H(+) + H(+) + NADH(2-) + homovanillate  (intracellular)
   Genes: CTRG_00532